Pyridoxine 5'-phosphate biosynthesis in Allosphingosinicella ginsenosidimutans

Class: Cofactor biosynthesis. Proteins placed by automatic annotation (unreviewed entries).

Sub-pathway: pyridoxine 5'-phosphate from D-erythrose 4-phosphate
Step 4 of 5: 4-hydroxythreonine-4-phosphate dehydrogenase (EC 1.1.1.262). Genes: pdxA (FRZ32_12475, A0A5C6TWX2)
  4-(phosphooxy)-L-threonine + NAD(+) = 3-amino-2-oxopropyl phosphate + CO2 + NADH [RHEA:32275]
Step 5 of 5: pyridoxine 5'-phosphate synthase (EC 2.6.99.2). Genes: pdxJ (FRZ32_07510, A0A5C6TTQ3)
  3-amino-2-oxopropyl phosphate + 1-deoxy-D-xylulose 5-phosphate = pyridoxine 5'-phosphate + phosphate + 2 H2O + H(+) [RHEA:15265]
